Amino acid metabolism
Glycine max, MapMan bin assignment (MapMan store resource 533)

Identifier: 4
Child terms with annotated genes: Amino acid metabolism > glutamate group amino acid biosynthesis (98); Amino acid metabolism > aspartate group amino acid biosynthesis (108); Amino acid metabolism > pyruvate group amino acid biosynthesis (40); Amino acid metabolism > serine group amino acid biosynthesis (34); Amino acid metabolism > shikimate group amino acid biosynthesis (69); Amino acid metabolism > amino acid degradation (116); Amino acid metabolism > amino acid racemization (6)

Amino acid metabolism > glutamate group amino acid biosynthesis (98):
- glyma.08g091300
- ALDH18B3 (delta-1-pyrroline-5-carboxylate synthase)
- LOC100809547 (arginine biosynthesis bifunctional protein ArgJ, chloroplastic)
- LOC100775828 (ornithine carbamoyltransferase, chloroplastic)
- LOC100801527 (probable N-acetyl-gamma-glutamyl-phosphate reductase, chloroplastic)
- glyma.02g054800
- LOC100814183 (acetylglutamate kinase, chloroplastic)
- LOC100792625 (GABA transporter 1)
- LOC100500168 (proline transporter 1-like protein)
- LOC100815087 (mitochondrial arginine transporter BAC1)
- LOC100793496 (histidinol dehydrogenase, chloroplastic)
- glyma.01g198600
- glyma.10g072300
- LOC100791696 (glutamate decarboxylase 1)
- LOC100783047 (glutamate decarboxylase)
- LOC100787167 (glutamate decarboxylase 1)
- glyma.18g108400
- LOC100812868 (ribose-phosphate pyrophosphokinase 4)
- ALDH18B1 (delta-1-pyrroline-5-carboxylate synthase)
- LOC100798696 (GABA transporter 1)
- LOC100784362 (pyrroline-5-carboxylate reductase)
- glyma.13g177300
- glyma.12g180900
- glyma.14g136800
- LOC547724 (GAD protein)
- LOC100782983 (proline transporter 1)
- P5CR (pyrroline-5-carboxylate reductase)
- LOC100788470 (carbamoyl-phosphate synthase small chain-like)
- LOC100814236 (ribose-phosphate pyrophosphokinase 4)
- LOC100816930 (proline transporter 1)
- LOC100780093 (acetylglutamate kinase, chloroplastic)
- LOC100777694 (probable amino-acid acetyltransferase NAGS2, chloroplastic)
- LOC106794222 (imidazole glycerol phosphate synthase hisHF-like)
- LOC100781791 (glutamate decarboxylase 1)
- LOC100783631 (ribose-phosphate pyrophosphokinase 4)
- LOC100783525 (proline transporter 1)
- LOC100499845 (argininosuccinate synthase, chloroplastic)
- LOC100796533 (glutamate decarboxylase)
- LOC100814676 (acetylornithine deacetylase)
- LOC100799836 (ribose-phosphate pyrophosphokinase 4)
- LOC100811455 (GABA transporter 1)
- glyma.11g047200
- LOC100780483 (argininosuccinate lyase, chloroplastic)
- ALDH18B4 (delta-1-pyrroline-5-carboxylate synthase)
- LOC100782330 (glutamate decarboxylase 1)
- LOC100797501 (acetylornithine aminotransferase, mitochondrial)
- glyma.10g248300
- LOC100793688 (GABA transporter 1)
- LOC100806168 (carbamoyl-phosphate synthase small chain, chloroplastic)
- glyma.02g118700
- LOC100500353 (imidazole glycerol phosphate synthase hisHF, chloroplastic)
- glyma.05g106200
- LOC100791063 (delta-1-pyrroline-5-carboxylate synthase)
- glyma.06g009800
- LOC100791114 (GABA transporter 1)
- glyma.11g189700
- LOC100797468 (argininosuccinate synthase, chloroplastic)
- glyma.17g125600
- glyma.09g127500
- LOC100778997 (proline transporter 1)
- LOC100817490 (ATP phosphoribosyltransferase)
- LOC100784293 (histidinol-phosphate aminotransferase, chloroplastic)
- LOC100788347 (probable N-acetyl-gamma-glutamyl-phosphate reductase, chloroplastic)
- LOC100792493 (ATP phosphoribosyltransferase 2, chloroplastic)
- glyma.08g043400
- LOC732572 (ornithine aminotransferase)
- LOC100796780 (ornithine carbamoyltransferase, chloroplastic)
- LOC100527811 (bifunctional phosphatase IMPL2, chloroplastic)
- LOC100815533 (imidazole glycerol phosphate synthase hisHF, chloroplastic)
- LOC100797877 (carbamoyl-phosphate synthase large chain, chloroplastic)
- LOC100816235 (GABA transporter 1)
- ALDH18B2 (delta-1-pyrroline-5-carboxylate synthase)
- LOC100819867 (carbamoyl-phosphate synthase large chain, chloroplastic)
- LOC100809669 (arginine biosynthesis bifunctional protein ArgJ, chloroplastic)
- LOC100812201 (glutamate decarboxylase 1-like)
- LOC100810916 (GABA transporter 1)
- LOC100776931 (carbamoyl-phosphate synthase small chain, chloroplastic)
- glyma.11g241900
- LOC100798293 (acetylornithine aminotransferase, mitochondrial)
- glyma.13g319800
- LOC100796544 (argininosuccinate lyase, chloroplastic)
- LOC100816684 (histidinol dehydrogenase, chloroplastic)
- LOC100784554 (proline transporter 1)
- LOC100816038 (argininosuccinate synthase, chloroplastic)
- glyma.05g106300
- LOC100802665 (histidinol dehydrogenase, chloroplastic)
- P5CS (delta-pyrroline-5-carboxylate synthetase)
- LOC100804707 (imidazoleglycerol-phosphate dehydratase-like)
- LOC100815232 (putative GABA transporter)
- LOC100793426 (1-(5-phosphoribosyl)-5-[(5-phosphoribosylamino)methylideneamino] imidazole-4-carboxamide isomerase, chloroplastic)
- LOC100801609 (ornithine aminotransferase, mitochondrial)
- LOC100800143 (delta-1-pyrroline-5-carboxylate synthase)
- LOC100800925 (probable amino-acid acetyltransferase NAGS1, chloroplastic)
- LOC100796475 (glutamate decarboxylase)
- LOC100807276 (histidine biosynthesis bifunctional protein hisIE, chloroplastic-like)
- LOC100812284 (probable GABA transporter 2)
- LOC100792470 (GABA transporter 1)
- LOC100795886 (argininosuccinate synthase, chloroplastic-like)

Amino acid metabolism > aspartate group amino acid biosynthesis (108):
DHPS1, AHAS3, LOC100807528, glyma.20g016600, LOC100785544, LOC100812354, LOC100808736, AS2, LOC100812265, LOC100798203, LOC100775388, glyma.15g178600, LOC100812492, LOC100789879, LOC100796941, LOC100779210, LOC100796209, LOC100807564, LOC100500592, LOC100799311, glyma.04g006000, LOC100803038, LOC100783934, LOC100783594, LOC732565,
glyma.08g063000, LOC100793061, LOC100788806, glyma.03g156500, LOC100794485, LOC100527559, LOC100799400, LOC100806689, LOC100500302, LOC100805860, LOC100777207, ASP1, glyma.06g283200, AK-HSDH, LOC100817195, LOC100807833, glyma.17g188000, LOC100778723, LOC100803204, CGS1, LOC100806626, LOC100792467, glyma.18g002900, LOC100818776, LOC100789754,
LOC100811127, LOC100819889, LOC100802039, LOC100791677, LOC100782644, glyma.07g116600, LOC102668480, LOC100786630, LOC100809191, LOC100792482, LOC100778177, LOC100779947, LOC100805303, LOC100809499, LOC547877, LOC100814757, LOC547643, LOC100797022, LOC100775369, LOC100807796, LOC100500632, glyma.10g053600, LOC100818359, LOC100812187, LOC100782250,
LOC100811317, LOC100779419, LOC100798318, LOC100813292, MMT2, LOC121173119, LOC547546, LOC100817732, LOC732660, LOC100306042, glyma.08g063200, AS1, LOC100807997, LOC100801405, glyma.07g116400, LOC100784731, LOC100799921, LOC100786470, glyma.20g148700, MMT1, LOC100812763, LOC100800253, CGS2, LOC100788585, LOC100790567,
LOC100798328, LOC100786832, LOC100810297, glyma.01g244200, LOC100776541, LOC100812202, LOC100788930, LOC100781016

Amino acid metabolism > pyruvate group amino acid biosynthesis (40):
AHAS3, ALAAT1, glyma.06g283200, glyma.08g063000, glyma.08g063200, glyma.12g176600, glyma.17g256100, LOC100775369, LOC100776166, LOC100776235, LOC100777333, LOC100778177, LOC100778723, LOC100779210, LOC100782250, LOC100782644, LOC100782688, LOC100783594, LOC100783934, LOC100787098, LOC100788955, LOC100789879, LOC100790478, LOC100793433, LOC100797422,
LOC100798203, LOC100798328, LOC100799921, LOC100806689, LOC100806911, LOC100807689, LOC100809737, LOC100810297, LOC100810468, LOC100811656, LOC100812763, LOC100812918, LOC100816439, LOC100818247, LOC100818776

Amino acid metabolism > serine group amino acid biosynthesis (34):
glyma.17g208800, glyma.18g188200, LOC100775449, LOC100776419, LOC100778586, LOC100779106, LOC100779355, LOC100789869, LOC100793208, LOC100793819, LOC100794958, LOC100795286, LOC100796461, LOC100798600, LOC100799472, LOC100806181, LOC100806526, LOC100808771, LOC100810926, LOC100812677, LOC100814193, LOC100815091, LOC100815330, LOC100815417, LOC100817949,
LOC100819264, LOC100820316, LOC547631, LOC547632, OAS-TL1, OAS-TL2, OAS-TL4, SAT1, SHMT

Amino acid metabolism > shikimate group amino acid biosynthesis (69):
- glyma.08g264000
- LOC100809016 (phospho-2-dehydro-3-deoxyheptonate aldolase 1, chloroplastic)
- LOC100807736 (shikimate kinase-like protein)
- LOC732570 (chorismate synthase)
- LOC100783370 (J protein JJJ2)
- LOC100784290 (shikimate kinase 1, chloroplastic)
- LOC100785311 (arogenate dehydratase 1)
- glyma.06g146600
- glyma.02g113000
- TYRA-A (arogenate dehydrogenase 2)
- glyma.13g055500
- LOC100812989 (3-dehydroquinate synthase-like)
- LOC100782140 (chorismate mutase 1, chloroplastic)
- LOC100781076 (shikimate kinase, chloroplastic-like)
- LOC100780254 (aminotransferase superfamily protein)
- LOC100776446 (bifunctional aspartate aminotransferase and glutamate/aspartate-prephenate aminotransferase)
- LOC100793500 (chorismate mutase 3, chloroplastic)
- TSA (tryptophan synthase alpha chain)
- LOC100778729 (anthranilate synthase beta subunit 2, chloroplastic)
- LOC100779968 (chorismate mutase 2)
- LOC100797019 (phospho-2-dehydro-3-deoxyheptonate aldolase 1, chloroplastic)
- LOC100793028 (chorismate mutase 1, chloroplastic)
- LOC100790882 (indole-3-glycerol phosphate synthase, chloroplastic)
- LOC100806100 (N-(5'-phosphoribosyl)anthranilate isomerase 1, chloroplastic)
- LOC100801361 (bifunctional aspartate aminotransferase and glutamate/aspartate-prephenate aminotransferase)
- LOC100808361 (chorismate mutase, chloroplastic-like)
- LOC100809331 (arogenate dehydratase/prephenate dehydratase 6, chloroplastic)
- PDH2 (prephenate dehydrogenase 2)
- glyma.18g028800
- glyma.13g095900
- LOC100789268 (3-phosphoshikimate 1-carboxyvinyltransferase 2)
- LOC100811089 (3-phosphoshikimate 1-carboxyvinyltransferase 2)
- LOC100526928 (probable inactive shikimate kinase like 1, chloroplastic)
- LOC100800074 (arogenate dehydratase/prephenate dehydratase 6, chloroplastic)
- LOC100812873 (N-(5'-phosphoribosyl)anthranilate isomerase 1, chloroplastic)
- LOC100797299 (chorismate mutase 1, chloroplastic)
- LOC100797982 (shikimate kinase, chloroplastic)
- ADH3 (arogenate dehydrogenase 3)
- LOC100794615 (anthranilate phosphoribosyltransferase, chloroplastic)
- LOC100791341 (chorismate mutase 2)
- glyma.11g238200
- ADH1 (arogenate dehydrogenase 1, chloroplastic-like)
- LOC100791095 (chorismate mutase 2)
- LOC100808400 (tryptophan synthase alpha chain)
- glyma.u021400
- glyma.10g286100
- glyma.19g239800
- LOC100792353 (arogenate dehydratase/prephenate dehydratase 1, chloroplastic)
- LOC100811217 (bifunctional 3-dehydroquinate dehydratase/shikimate dehydrogenase, chloroplastic)
- LOC100814518 (chorismate synthase, chloroplastic)
- LOC100787759 (arogenate dehydratase/prephenate dehydratase 2, chloroplastic)
- LOC100798449 (arogenate dehydratase/prephenate dehydratase 1, chloroplastic)
- PDH1 (prephenate dehydrogenase 1)
- LOC100806628 (3-dehydroquinate synthase)
- LOC100780534 (chorismate mutase 3, chloroplastic)
- LOC100781618 (anthranilate synthase beta subunit 2, chloroplastic)
- LOC100789764 (phospho-2-dehydro-3-deoxyheptonate aldolase 2, chloroplastic)
- LOC100784846 (arogenate dehydratase/prephenate dehydratase 1, chloroplastic)
- LOC100790900 (anthranilate synthase alpha subunit 1, chloroplastic)
- LOC100788172 (indole-3-glycerol phosphate synthase, chloroplastic)
- LOC100780449 (bifunctional 3-dehydroquinate dehydratase/shikimate dehydrogenase, chloroplastic)
- LOC100788604 (bifunctional 3-dehydroquinate dehydratase/shikimate dehydrogenase, chloroplastic)
- LOC100784736 (shikimate kinase 1, chloroplastic)
- LOC100792812 (tryptophan synthase beta chain 1)
- LOC100783691 (anthranilate synthase alpha subunit 2, chloroplastic)
- glyma.14g125400
- LOC100801288 (tryptophan synthase beta chain 1)
- LOC100797636 (arogenate dehydratase 3)
- LOC100781285 (arogenate dehydratase 3)

Amino acid metabolism > amino acid degradation (116):
LOC100526933, LOC100808736, LOC100779198, ALDH12A2, LOC100792355, LOC100526991, ALDH12A1, LOC100799876, LOC547523, LOC100170729, LOC100775369, LOC100798328, LOC100806085, glyma.06g233800, MCCA, LOC100798053, LOC100795274, LOC100811246, LOC100800094, LOC100785132, ALDH6B3, glyma.13g255700, LOC100800830, LOC100812790, LOC100778443,
LOC100784046, glyma.08g063000, LOC100811222, ALDH7B1, LOC100776219, LOC100796802, LOC100814043, LOC100801507, LOC100791763, PDH, LOC100800811, LOC100778177, LOC100804850, glyma.12g134400, glyma.13g294900, HGO1, LOC547716, LOC100802853, LOC100807623, LOC100782644, LOC100798942, LOC100791074, LOC100776242, LOC547672, LOC100798272,
LOC732650, LOC100787587, LOC100817986, LOC100787822, LOC100796803, LOC100789799, LOC100813294, LOC100787528, LOC100818776, LOC100796732, ALDH5F1, HGO2, glyma.08g063200, LOC547960, glyma.01g042500, LOC100781016, glyma.08g103000, LOC100783594, LOC547714, LOC100788043, LOC100817457, GSTZ1, ALDH12A3, GLYII-6, LOC100790890,
LOC100815181, LOC100803887, glyma.u019900, LOC100802847, LOC100778423, LOC100786129, LOC100777207, LOC100777073, LOC100784392, LOC100802993, glyma.01g139300, LOC100793745, LOC100806463, ALDH5F2, LOC100777651, CYN, LOC100797024, GSTZ3, LOC100790069, LOC100788349, LOC100800978, LOC100811898, LOC100817216, EU3, LOC100780597,
ALDH6B2, LOC100797464, LOC100778785, LOC100802802, LOC100306241, glyma.03g028000, LOC100778723, LOC100793964, LOC547706, LOC100796766, ALDH7B2, LOC100777200, ALDH6B1, LOC100791169, LOC100781928, LOC100789693

Amino acid metabolism > amino acid racemization (6):
glyma.08g013500, LOC100526946, LOC100797560, LOC100798090, LOC100799758, LOC102660477
